Type X secretion system in Escherichia coli O157 H7 str Sakai

Genome GCF_000008865.2 (Gammaproteobacteria); 1 of 6 orthologous groups present.

- LydA, LydA family holin, phage or type X secretion system component (COG6081): ECs_1621 (NP_309648.2, 101 aa)
Not found in this genome: ChiW (COG6077), ChiX (COG6078), ChiY (COG6079), ChiZ (COG6080), ZliS (COG3926)
